FMN biosynthesis in Streptococcus equinus ATCC 700338

Class: Cofactor biosynthesis. Proteins placed by automatic annotation (unreviewed entries).

Sub-pathway: FMN from riboflavin (ATP route)
Step 1 of 1: riboflavin kinase (EC 2.7.1.26); FAD synthase (EC 2.7.7.2). Genes: ribF (HMPREF9319_1026, E0PDV3)
  riboflavin + ATP = FMN + ADP + H(+) [RHEA:14357]
  FMN + ATP + H(+) = FAD + diphosphate [RHEA:17237]
